Dimethylallyl diphosphate biosynthesis in Marinobacter mobilis

Class: Isoprenoid biosynthesis. Proteins placed by automatic annotation (unreviewed entries).

Sub-pathway: dimethylallyl diphosphate from (2E)-4-hydroxy-3-methylbutenyl diphosphate
Step 1 of 1: 4-hydroxy-3-methylbut-2-enyl diphosphate reductase (EC 1.17.7.4). Genes: ispH (SAMN04487960_108215, A0A1H3B4H9)
  isopentenyl diphosphate + 2 oxidized [2Fe-2S]-[ferredoxin] + H2O = (2E)-4-hydroxy-3-methylbut-2-enyl diphosphate + 2 reduced [2Fe-2S]-[ferredoxin] + 2 H(+) [RHEA:24488]
  dimethylallyl diphosphate + 2 oxidized [2Fe-2S]-[ferredoxin] + H2O = (2E)-4-hydroxy-3-methylbut-2-enyl diphosphate + 2 reduced [2Fe-2S]-[ferredoxin] + 2 H(+) [RHEA:24825]
